DUMP biosynthesis in Sulfitobacter marinus

Class: Pyrimidine metabolism. Proteins placed by automatic annotation (unreviewed entries).

Sub-pathway: dUMP from dCTP (dUTP route)
Step 2 of 2: dUTP diphosphatase (EC 3.6.1.23). Genes: dut (SAMN04488040_2477, A0A1I6U3B2)
  dUTP + H2O = dUMP + diphosphate + H(+) [RHEA:10248]
